Pathway: Styrene degradation - Usitatibacter palustris
KEGG pathway upl00643
Organism: Usitatibacter palustris (Prokaryotes > Bacteria > Betaproteobacteria > Usitatibacter)
Projected from a reference pathway through KEGG orthologs, so not all of it need apply to this organism.
Class: Metabolism > Xenobiotics biodegradation and metabolism

## Reactions
- Homogentisate => 4-Maleylacetoacetate. Homogentisate + Oxygen <=> 4-Maleylacetoacetate (R02519, EC 1.13.11.5). Catalysed by homogentisate 1,2-dioxygenase: hmgA (DSM104440_02992).
- 4-Maleylacetoacetate <=> 4-Fumarylacetoacetate (R03181, EC 5.2.1.2). Catalysed by maleylacetoacetate isomerase: nagL (DSM104440_02615).
- 4-Fumarylacetoacetate => Fumarate + Acetoacetate. Acetoacetate + Fumarate <=> 4-Fumarylacetoacetate + H2O (R01364, EC 3.7.1.2). Catalysed by fumarylacetoacetate (FAA) hydrolase: DSM104440_02991.
- Acrylic acid => Propenoyl-CoA. Acetyl-CoA + Acrylic acid <=> Acetate + Propenoyl-CoA (R05509, EC 2.8.3.12). Catalysed by glutaconate CoA-transferase, subunit A: catI (DSM104440_02250); glutaconate CoA-transferase, subunit B: catJ (DSM104440_02251).
